Atrazine degradation - Desulfosporosinus meridiei
KEGG pathway dmi00791
Organism: Desulfosporosinus meridiei (Prokaryotes > Bacteria > Clostridia > Desulfosporosinus)
Derived from the reference map by orthology, which does not show that the pathway is active here.
Class: Metabolism > Xenobiotics biodegradation and metabolism

[Reactions]
* Hydroxyatrazine => N-Isopropylammelide. Hydroxyatrazine + H2O <=> N-Isopropylammelide + Ethylamine (R05559, EC 3.5.4.43). Catalysed by hydroxydechloroatrazine ethylaminohydrolase: Desmer_2264.
* 2-Chloro-4-hydroxy-6-amino-1,3,5-triazine => Ammelide. 2-Chloro-4-hydroxy-6-amino-1,3,5-triazine + H2O <=> Ammelide + Hydrochloric acid (R06966, EC 3.5.4.43). Catalysed by hydroxydechloroatrazine ethylaminohydrolase: Desmer_2264.
